Asparagine biosynthesis in Aliiglaciecola LCG003

Genome GCF_030316135.1 (Gammaproteobacteria); 1 of 2 orthologous groups present.

- AsnB, Asparagine synthetase B (glutamine-hydrolyzing) (COG0367; EC 6.3.5.4): QR722_RS04925 (WP_286285817.1, 555 aa), QR722_RS05255 (WP_286285953.1, 632 aa), QR722_RS05295 (WP_286285961.1, 575 aa)
  L-aspartate + L-glutamine + ATP + H2O = L-asparagine + L-glutamate + AMP + diphosphate + H(+)
Not found in this genome: AsnA (COG2502)
